External stimuli response > light > UV-A/blue light > phototropin-mediated photoperception > phototropin signalling factor (RPT2)
Quercus lobata, MapMan bin assignment (PLAZA 5.0)

Identifier: 26.1.2.2.4
Parent bin: External stimuli response > light > UV-A/blue light > phototropin-mediated photoperception

Genes assigned to this bin (1):
- RPT2 (Phototropic-responsive NPH3 family protein)
